Carbohydrate-active enzymes of one genome, by CAZy family (locus or protein name [GenBank protein]).
Glycoside Hydrolases (GH) in 35 proteins; GlycosylTransferases (GT) in 35 proteins; Polysaccharide Lyases (PL) in 2 proteins; Carbohydrate Esterases (CE) in 5 proteins; Auxiliary Activitys (AA) in 2 proteins; Carbohydrate-Binding Modules (CBM) in 24 proteins

GH3 (3): GL2_39300 (NagZ) [BBM03856.1]; GL2_26950 (Celd_1) [BBM02621.1]; GL2_27020 (Celd_2) [BBM02628.1]
GH5+CBM6+CBM6 (1): GL2_27000 [BBM02626.1]
GH8+CBM2 (1): GL2_40890 [BBM04015.1]
GH9+CBM3+CBM2 (1): GL2_40940 [BBM04020.1]
GH13 (4): GL2_18220 [BBM01748.1]; GL2_18410 (AglA) [BBM01767.1]; GL2_18190 [BBM01745.1]; GL2_18210 [BBM01747.1]
GH16 (1): GL2_32440 [BBM03170.1]
GH18 (1): GL2_04420 [BBM00368.1]
GH18+CBM5 (1): GL2_40930 [BBM04019.1]
GH18+CBM5+CBM5 (1): GL2_26960 [BBM02622.1]
GH20 (1): GL2_01630 [BBM00089.1]
GH23 (5): GL2_39410 [BBM03867.1]; GL2_24500 (MltF) [BBM02376.1]; GL2_01340 [BBM00060.1]; GL2_17100 [BBM01636.1]; GL2_06500 [BBM00576.1]
GH23+CBM50+CBM50+CBM50 (1): GL2_29380 [BBM02864.1]
GH31 (1): GL2_18230 [BBM01749.1]
GH65 (1): GL2_31000 [BBM03026.1]
GH103 (2): GL2_10890 [BBM01015.1]; GL2_22210 [BBM02147.1]
GH178 (1): GL2_43000 [BBM04226.1]
GH191 (1): GL2_32660 [BBM03192.1]
GHnc (3): GL2_17300 [BBM01656.1]; GL2_38330 [BBM03759.1]; GL2_22220 [BBM02148.1]
GT1 (1): GL2_27700 [BBM02696.1]
GT2 (6): GL2_12830 [BBM01209.1]; GL2_17790 (ExoM) [BBM01705.1]; GL2_24480 [BBM02374.1]; GL2_04660 [BBM00392.1]; GL2_39590 (WbyL) (fragment) [BBM03885.1]; GL2_39650 [BBM03891.1]
GT2+GT2 (1): GL2_04590 [BBM00385.1]
GT4 (9): GL2_00170 [BBL99942.1]; GL2_04650 [BBM00391.1]; GL2_39620 (fragment) [BBM03888.1]; GL2_43020 [BBM04228.1]; GL2_17870 [BBM01713.1]; GL2_38920 [BBM03818.1]; GL2_03610 (fragment) [BBM00287.1]; GL2_42920 [BBM04218.1]; GL2_17780 (LpsB) [BBM01704.1]
GT4+GT2 (1): GL2_13990 [BBM01325.1]
GT8 (1): GL2_40580 [BBM03984.1]
GT19 (1): GL2_00890 (LpxB) [BBM00015.1]
GT25 (1): GL2_02850 (fragment) [BBM00211.1]
GT28 (1): GL2_24040 (MurG) [BBM02330.1]
GT30 (1): GL2_17810 (fragment) [BBM01707.1]
GT51 (3): GL2_11190 (MrcA) [BBM01045.1]; GL2_34080 [BBM03334.1]; GL2_09050 (MrcB) [BBM00831.1]
GT107+GT107 (1): GL2_04560 (Lipa_1) (fragment) [BBM00382.1]
GT119 (2): GL2_24030 (FtsW) [BBM02329.1]; GL2_22200 [BBM02146.1]
GTnc (5): GL2_04570 [BBM00383.1]; GL2_04600 [BBM00386.1]; GL2_13980 [BBM01324.1]; GL2_39680 (RkpO) (fragment) [BBM03894.1]; GL2_06200 [BBM00546.1]
PL14 (1): GL2_40880 [BBM04014.1]
PL38 (1): GL2_39630 [BBM03889.1]
CE4 (2): GL2_25420 [BBM02468.1]; GL2_43180 [BBM04244.1]
CE9 (2): GL2_01690 (Naga_1) [BBM00095.1]; GL2_22940 (Naga_2) [BBM02220.1]
CE11 (1): GL2_24090 (LpxC) [BBM02335.1]
AA10+CBM2 (1): GL2_40920 [BBM04018.1]
AA10+CBM5 (1): GL2_41330 [BBM04059.1]
CBM2+CBM2 (1): GL2_00060 [BBL99931.1]
CBM2+GH5 (1): GL2_40900 [BBM04016.1]
CBM5+CBM5+GH19 (1): GL2_21470 [BBM02073.1]
CBM5+GH18+CBM5 (1): GL2_01640 [BBM00090.1]
CBM6 (3): GL2_27010 [BBM02627.1]; GL2_31070 [BBM03033.1]; GL2_36760 [BBM03602.1]
CBM6+GH16 (1): GL2_26980 [BBM02624.1]
CBM13 (2): GL2_42100 (fragment) [BBM04136.1]; GL2_30180 [BBM02944.1]
CBM48+GH13 (1): GL2_19520 [BBM01878.1]
CBM50 (3): GL2_27150 [BBM02641.1]; GL2_13390 [BBM01265.1]; GL2_11000 [BBM01026.1]
CBM56+CBM56 (1): GL2_26910 [BBM02617.1]

The entry described above is Microbulbifer sp. GL-2.